Trehalose biosynthesis in Arsenicitalea aurantiaca

Class: Glycan biosynthesis. Proteins placed by automatic annotation (unreviewed entries).

Member: trehalose-phosphatase (EC 3.1.3.12). Genes: otsB (EMQ25_02880, A0A433XM96)
  alpha,alpha-trehalose 6-phosphate + H2O = alpha,alpha-trehalose + phosphate [RHEA:23420]
Other members. Genes: treZ (EMQ25_02455, A0A433XM91)
